Organism: Mus musculus
Source: Rat Genome Database disease ontology annotations
Evidence codes: ISO sequence orthology

Genes annotated directly (1):
- Slc25a11 (solute carrier family 25 (mitochondrial carrier oxoglutarate carrier), member 11): ISO from OMIM; ISO from ClinVar PMID:25741868

Disease: pheochromocytoma/paraganglioma syndrome 6
A paraganglioma characterized by the development of neuroendocrine neoplasms, known as paragangliomas that has material_basis_in heterozygous mutation in the SLC25A11 gene on chromosome 17p13.
Identifier: DOID:0061221
Synonyms: Paragangliomas 6; PGL6; PPGL6; SLC25A11-RELATED CONDITION
Parent terms: is a Hereditary Paraganglioma-Pheochromocytoma Syndromes
